# RNA processing > RNA 3'-end processing > snRNA maturation > DSP snRNA processing complex > component DSP3/SIEL

Organism: Coffea canephora
Source: MapMan bin assignment (PLAZA 5.0)

Genes assigned to this bin (1):
- Cc06_g00730

Identifier: 16.3.2.1.3
Parent bin: RNA processing > RNA 3'-end processing > snRNA maturation > DSP snRNA processing complex
